Galactose metabolism - Hankyongella ginsenosidimutans
KEGG pathway hgn00052
Organism: Hankyongella ginsenosidimutans (Prokaryotes > Bacteria > Alphaproteobacteria > Hankyongella)
Projected from a reference pathway through KEGG orthologs, so not all of it need apply to this organism.
Only part of this genome's gene assignments is listed here.
Class: Metabolism > Carbohydrate metabolism

Reactions:
- D-Glucose 1-phosphate <=> UDP-glucose. UTP + D-Glucose 1-phosphate <=> Diphosphate + UDP-glucose (R00289, EC 2.7.7.9). Catalysed by UTP--glucose-1-phosphate uridylyltransferase: galU (E6W36_00225), galU (E6W36_15900).
